Organism: Botryotinia convoluta. Proteins placed by automatic annotation (unreviewed entries).

Sub-pathway: N-acetyl-alpha-D-glucosamine 1-phosphate from alpha-D-glucosamine 6-phosphate (route I)
Step 1 of 2: glucosamine-phosphate N-acetyltransferase (EC 2.3.1.4). Genes: BCON_0309g00140 (A0A4Z1HCJ4), BCON_0257g00060 (A0A4Z1HG99)
  D-glucosamine 6-phosphate + acetyl-CoA = N-acetyl-D-glucosamine 6-phosphate + CoA + H(+) [RHEA:10292]
Step 2 of 2: phosphoacetylglucosamine mutase (EC 5.4.2.3). Genes: BCON_0168g00030 (A0A4Z1HPV3)
  N-acetyl-alpha-D-glucosamine 1-phosphate = N-acetyl-D-glucosamine 6-phosphate [RHEA:23804]

Sub-pathway: alpha-D-glucosamine 6-phosphate from D-fructose 6-phosphate
Step 1 of 1: glutamine--fructose-6-phosphate transaminase (isomerizing) (EC 2.6.1.16). Genes: BCON_0008g00890 (A0A4Z1IRX2)
  D-fructose 6-phosphate + L-glutamine = D-glucosamine 6-phosphate + L-glutamate [RHEA:13237]

Not placed at a step:
Other members. Genes: BCON_0503g00060 (A0A4Z1HCU9), BCON_0001g00200 (A0A4Z1IWF7)

Pathway: UDP-N-acetyl-alpha-D-glucosamine biosynthesis (nucleotide-sugar biosynthesis) in Botryotinia convoluta.
